# Nucleotide metabolism > purines > catabolism > guanosine deaminase (GSDA)

Organism: Lonicera japonica
Source: MapMan bin assignment (PLAZA 5.0)

Genes assigned to this bin (2):
- Lj6C704T0
- Lj7A475G49

Identifier: 6.1.5.2
Parent bin: Nucleotide metabolism > purines > catabolism
